Organism: Rattus norvegicus (translated from human by orthology)
Evidence: text mining, prediction, high-throughput screens or automatic expansion of pathway diagrams; not curated as such by hand

Text-mined or predicted regulation:
1. A0A8I6A9R5 acts on [this gene product] [REACH; PMID 34878838]
2. Csnk1d (Casein kinase I isoform delta) acts on [this gene product] [NetworKIN; PMID 17570479]
3. Cxcl12 acts on [this gene product] [Sparser; PMID 23620790]
4. Duox1 acts on [this gene product] [REACH; PMID 20682913]
5. Insr acts on [this gene product] [NetworKIN; PMID 17570479]
6. Signalling regulators without a cited paper, each acts on [this gene product]: A6J6S3 [Li2012]
7. A6IS54 induces transcription of [this gene product] [ExTRI; PMID 21138961]
8. Spi1 induces transcription of [this gene product] [ExTRI; PMID 22291968]
9. Tbpl1 induces transcription of [this gene product] [ExTRI; PMID 22291968]
10. Transcription factors without a cited paper, each regulates transcription of [this gene product]: A0A8I5ZMQ8, Egr1, Ets1, Fos, Hnf4a, Mitf, Tfap2c [PAZAR, DoRothEA confidence D]; A0A8I5ZY95 [HOCOMOCO, ReMap, DoRothEA confidence C]; Esr1 [HOCOMOCO, PAZAR, DoRothEA confidence C]; Gata3 [ARACNe-GTEx, PAZAR, DoRothEA confidence D]; Maf [ReMap, DoRothEA confidence D]

Target: Zap70
Identifier: A0A8I6AHV6